Polypeptide chain elongation in Pseudomonas duriflava

Class: Protein biosynthesis. Proteins placed by automatic annotation (unreviewed entries).

Other members. Genes: efp (IQ22_03714, A0A562Q2W9)
